BTN3A2: predicted functional interactions
Reactome functional interaction network. Organism: Homo sapiens.

- BTN3A2 has a predicted functional interaction (classifier score) with BTN3A1 (0.95), BTN3A3 (0.95).